Oxidative phosphorylation in Agrobacterium fabrum str. C58

Class: Energy metabolism. Proteins placed by automatic annotation (unreviewed entries).

Member: cytochrome-c oxidase (EC 7.1.1.9). Genes: fixN (Atu1537, Q7CZ11), coxA (Atu0768, Q8U5I4)
  4 Fe(II)-[cytochrome c] + O2 + 8 H(+)(in) = 4 Fe(III)-[cytochrome c] + 2 H2O + 4 H(+)(out) [RHEA:11436]
Other members. Genes: fixP (Atu1534, A9CIY8)
